# External stimuli response > temperature > cold response > ICE-CBF cold acclimation transcriptional cascade > transcription factor (ICE1/2)

Organism: Beta vulgaris subsp. vulgaris
Source: MapMan bin assignment (MapMan store resource 534)

Genes assigned to this bin (2):
- bv5_113380_euwo
- bv6_151970_gufi

Identifier: 26.4.3.4.1
Parent bin: External stimuli response > temperature > cold response > ICE-CBF cold acclimation transcriptional cascade
